DTTP biosynthesis in Talaromyces atroroseus

Class: Pyrimidine metabolism. Proteins placed by automatic annotation (unreviewed entries).

Member: thymidylate synthase (EC 2.1.1.45). Genes: UA08_00096 (A0A225B1R1)
  dUMP + (6R)-5,10-methylene-5,6,7,8-tetrahydrofolate = 7,8-dihydrofolate + dTMP [RHEA:12104]
